Pathway: Citrate cycle (TCA cycle) - Conchiformibius steedae
KEGG pathway cste00020
Organism: Conchiformibius steedae (Prokaryotes > Bacteria > Betaproteobacteria > Conchiformibius)
The steps and any description are KEGG's general ones. This genome's genes are matched to them by orthology.
Only part of this genome's gene assignments is listed here.
Class: Metabolism > Carbohydrate metabolism

[Citrate cycle (TCA cycle, Krebs cycle) (module M00009, complete in this genome)]
(1) Acetyl-CoA + Oxaloacetate <=> Citrate. Citrate + CoA <=> Acetyl-CoA + H2O + Oxaloacetate (R00351, EC 2.3.3.1, 2.3.3.5). Catalysed by citrate synthase: gltA (H3L98_08200); 2-methylcitrate synthase: prpC (H3L98_07420).
(2) Citrate <=> Isocitrate. Citrate <=> cis-Aconitate + H2O (R01325, EC 4.2.1.3). Catalysed by aconitate hydratase 2 / 2-methylisocitrate dehydratase: acnB (H3L98_07725). Then: Isocitrate <=> cis-Aconitate + H2O (R01900, EC 4.2.1.3). Catalysed by aconitate hydratase 2 / 2-methylisocitrate dehydratase: acnB. Alternatively: Citrate <=> Isocitrate (R01324, EC 4.2.1.3). Catalysed by aconitate hydratase 2 / 2-methylisocitrate dehydratase: acnB.
(3) Isocitrate => 2-Oxoglutarate. Isocitrate + NADP+ <=> Oxalosuccinate + NADPH + H+ (R01899, EC 1.1.1.42). Catalysed by isocitrate dehydrogenase: icd (H3L98_06085). Then: Oxalosuccinate <=> 2-Oxoglutarate + CO2 (R00268, EC 1.1.1.42). Catalysed by isocitrate dehydrogenase: icd. Alternatively: Isocitrate + NADP+ <=> 2-Oxoglutarate + CO2 + NADPH + H+ (R00267, EC 1.1.1.42). Catalysed by isocitrate dehydrogenase: icd.
(4) 2-Oxoglutarate + Enzyme N6-(lipoyl)lysine => [Dihydrolipoyllysine-residue succinyltransferase] S-succinyldihydrolipoyllysine. 2-Oxoglutarate + Thiamin diphosphate <=> 3-Carboxy-1-hydroxypropyl-ThPP + CO2 (R00621, EC 1.2.4.2). Catalysed by 2-oxoglutarate dehydrogenase E1 component: H3L98_08195. Then: 3-Carboxy-1-hydroxypropyl-ThPP + Enzyme N6-(lipoyl)lysine <=> [Dihydrolipoyllysine-residue succinyltransferase] S-succinyldihydrolipoyllysine + Thiamin diphosphate (R03316, EC 1.2.4.2). Catalysed by 2-oxoglutarate dehydrogenase E1 component: H3L98_08195. Alternatively: 2-Oxoglutarate + Enzyme N6-(lipoyl)lysine <=> [Dihydrolipoyllysine-residue succinyltransferase] S-succinyldihydrolipoyllysine + CO2 (R01700, EC 1.2.4.2). Catalysed by 2-oxoglutarate dehydrogenase E1 component: H3L98_08195.
(5) [Dihydrolipoyllysine-residue succinyltransferase] S-succinyldihydrolipoyllysine <=> Succinyl-CoA + Enzyme N6-(dihydrolipoyl)lysine. Succinyl-CoA + Enzyme N6-(dihydrolipoyl)lysine <=> CoA + [Dihydrolipoyllysine-residue succinyltransferase] S-succinyldihydrolipoyllysine (R02570, EC 2.3.1.61). Catalysed by 2-oxoglutarate dehydrogenase E2 component (dihydrolipoamide succinyltransferase): odhB (H3L98_08190).
(6) Enzyme N6-(dihydrolipoyl)lysine <=> Enzyme N6-(lipoyl)lysine. Enzyme N6-(dihydrolipoyl)lysine + NAD+ <=> Enzyme N6-(lipoyl)lysine + NADH + H+ (R07618, EC 1.8.1.4). Catalysed by dihydrolipoyl dehydrogenase: lpdA (H3L98_00865), lpdA (H3L98_07540), H3L98_10075.
(7) Succinyl-CoA <=> Succinate. Succinyl-CoA + Acetate <=> Acetyl-CoA + Succinate (R10343, EC 2.8.3.18). Catalysed by succinyl-CoA:acetate CoA-transferase: H3L98_03110.
(8) Succinate <=> Fumarate. Quinone + Succinate <=> Hydroquinone + Fumarate (R02164, EC 1.3.5.1). Catalysed by succinate dehydrogenase flavoprotein subunit: sdhA (H3L98_08215); succinate dehydrogenase iron-sulfur subunit: H3L98_08210; succinate dehydrogenase cytochrome b subunit: sdhC (H3L98_08225); succinate dehydrogenase membrane anchor subunit: sdhD (H3L98_08220).
(9) Fumarate <=> (S)-Malate. (S)-Malate <=> Fumarate + H2O (R01082, EC 4.2.1.2). Catalysed by fumarate hydratase, class I: H3L98_10615.
(10) (S)-Malate <=> Oxaloacetate. (S)-Malate + NAD+ <=> Oxaloacetate + NADH + H+ (R00342, EC 1.1.1.37). Catalysed by malate dehydrogenase: H3L98_07085.

[Pyruvate oxidation, pyruvate => acetyl-CoA (module M00307, complete in this genome)]
(1) Pyruvate + Thiamin diphosphate => 2-(alpha-Hydroxyethyl)thiamine diphosphate. Pyruvate + Thiamin diphosphate <=> 2-(alpha-Hydroxyethyl)thiamine diphosphate + CO2 (R00014, EC 1.2.4.1). Catalysed by pyruvate dehydrogenase E1 component: aceE (H3L98_06510).
(2) 2-(alpha-Hydroxyethyl)thiamine diphosphate + Enzyme N6-(lipoyl)lysine <=> [Dihydrolipoyllysine-residue acetyltransferase] S-acetyldihydrolipoyllysine + Thiamin diphosphate (R03270, EC 1.2.4.1). Catalysed by pyruvate dehydrogenase E1 component: aceE.
(3) [Dihydrolipoyllysine-residue acetyltransferase] S-acetyldihydrolipoyllysine <=> Acetyl-CoA + Enzyme N6-(dihydrolipoyl)lysine. Acetyl-CoA + Enzyme N6-(dihydrolipoyl)lysine <=> CoA + [Dihydrolipoyllysine-residue acetyltransferase] S-acetyldihydrolipoyllysine (R02569, EC 2.3.1.12). Catalysed by pyruvate dehydrogenase E2 component (dihydrolipoyllysine-residue acetyltransferase): aceF (H3L98_06500).
Alternative to steps 1-3: Pyruvate => Acetyl-CoA. Pyruvate + CoA + NAD+ <=> Acetyl-CoA + CO2 + NADH + H+ (R00209, EC 1.2.1.104). Catalysed by pyruvate dehydrogenase E1 component: aceE; dihydrolipoyl dehydrogenase: lpdA, H3L98_10075; pyruvate dehydrogenase E2 component (dihydrolipoyllysine-residue acetyltransferase): aceF.
(4) Enzyme N6-(dihydrolipoyl)lysine <=> Enzyme N6-(lipoyl)lysine. Reaction R07618 (lpdA, H3L98_10075), as in step 6 of module M00009.

[Modules complete in this genome]
Citrate cycle, first carbon oxidation, oxaloacetate => 2-oxoglutarate (M00010)
Citrate cycle, second carbon oxidation, 2-oxoglutarate => oxaloacetate (M00011)
Citrate cycle (TCA cycle, Krebs cycle) (M00009)
Pyruvate oxidation, pyruvate => acetyl-CoA (M00307)
Methylcitrate cycle (M00982)
